Fatty acid biosynthesis - Nocardia asteroides
KEGG pathway nad00061
Organism: Nocardia asteroides (Prokaryotes > Bacteria > Actinomycetota > Nocardia)
Derived from the reference map by orthology, which does not show that the pathway is active here.
Class: Metabolism > Lipid metabolism

Fatty acid biosynthesis, elongation (module M00083, complete in this genome)
1) Acetyl-[acyl-carrier protein] + Malonyl-[acyl-carrier protein] => Acetoacetyl-[acp]. Acetyl-[acyl-carrier protein] + Malonyl-[acyl-carrier protein] <=> Acetoacetyl-[acp] + CO2 + Acyl-carrier protein (R04355, EC 2.3.1.179, 2.3.1.-). Catalysed by 3-oxoacyl-[acyl-carrier-protein] synthase II: kasB (NCTC11293_03003); fatty acid synthase, bacteria type: kasA_3 (NCTC11293_02130).
2) Acetoacetyl-[acp] <=> (3R)-3-Hydroxybutanoyl-[acyl-carrier protein]. (3R)-3-Hydroxybutanoyl-[acyl-carrier protein] + NADP+ <=> Acetoacetyl-[acp] + NADPH + H+ (R04533, EC 1.1.1.100, 2.3.1.-). Catalysed by 3-oxoacyl-[acyl-carrier protein] reductase: fabG_1 (NCTC11293_00504), lvr_1 (NCTC11293_01259), fabG_8 (NCTC11293_02312), fabG_12 (NCTC11293_03264), fabG_15 (NCTC11293_03449), fabG_18 (NCTC11293_04178), fabG_19 (NCTC11293_04451), fabG_21 (NCTC11293_05137); fatty acid synthase, bacteria type: kasA_3.
3) (3R)-3-Hydroxybutanoyl-[acyl-carrier protein] <=> But-2-enoyl-[acyl-carrier protein]. (3R)-3-Hydroxybutanoyl-[acyl-carrier protein] <=> But-2-enoyl-[acyl-carrier protein] + H2O (R04428, EC 2.3.1.-). Catalysed by fatty acid synthase, bacteria type: kasA_3.
4) But-2-enoyl-[acyl-carrier protein] <=> Butyryl-[acp]. Butyryl-[acp] + NAD+ <=> But-2-enoyl-[acyl-carrier protein] + NADH + H+ (R04429, EC 2.3.1.-). Catalysed by fatty acid synthase, bacteria type: kasA_3.
5) Butyryl-[acp] + Malonyl-[acyl-carrier protein] => 3-Oxohexanoyl-[acp]. Butyryl-[acp] + Malonyl-[acyl-carrier protein] <=> 3-Oxohexanoyl-[acp] + CO2 + Acyl-carrier protein (R04952, EC 2.3.1.179, 2.3.1.-). Catalysed by 3-oxoacyl-[acyl-carrier-protein] synthase II: kasB; fatty acid synthase, bacteria type: kasA_3.
6) 3-Oxohexanoyl-[acp] <=> (3R)-3-Hydroxyhexanoyl-[acyl-carrier protein]. (3R)-3-Hydroxyhexanoyl-[acyl-carrier protein] + NADP+ <=> 3-Oxohexanoyl-[acp] + NADPH + H+ (R04953, EC 1.1.1.100, 2.3.1.-). Catalysed by 3-oxoacyl-[acyl-carrier protein] reductase: fabG_1, lvr_1, fabG_8, fabG_12, fabG_15, fabG_18, fabG_19, fabG_21; fatty acid synthase, bacteria type: kasA_3.
7) (3R)-3-Hydroxyhexanoyl-[acyl-carrier protein] <=> trans-Hex-2-enoyl-[acp]. (3R)-3-Hydroxyhexanoyl-[acyl-carrier protein] <=> trans-Hex-2-enoyl-[acp] + H2O (R04954, EC 2.3.1.-). Catalysed by fatty acid synthase, bacteria type: kasA_3.
8) trans-Hex-2-enoyl-[acp] <=> Hexanoyl-[acp]. Hexanoyl-[acp] + NAD+ <=> trans-Hex-2-enoyl-[acp] + NADH + H+ (R04955, EC 2.3.1.-). Catalysed by fatty acid synthase, bacteria type: kasA_3.
9) Hexanoyl-[acp] + Malonyl-[acyl-carrier protein] => 3-Oxooctanoyl-[acp]. Hexanoyl-[acp] + Malonyl-[acyl-carrier protein] <=> 3-Oxooctanoyl-[acp] + CO2 + Acyl-carrier protein (R04957, EC 2.3.1.179, 2.3.1.-). Catalysed by 3-oxoacyl-[acyl-carrier-protein] synthase II: kasB; fatty acid synthase, bacteria type: kasA_3.
10) 3-Oxooctanoyl-[acp] <=> (3R)-3-Hydroxyoctanoyl-[acyl-carrier protein]. (3R)-3-Hydroxyoctanoyl-[acyl-carrier protein] + NADP+ <=> 3-Oxooctanoyl-[acp] + NADPH + H+ (R04536, EC 1.1.1.100, 2.3.1.-). Catalysed by 3-oxoacyl-[acyl-carrier protein] reductase: fabG_1, lvr_1, fabG_8, fabG_12, fabG_15, fabG_18, fabG_19, fabG_21; fatty acid synthase, bacteria type: kasA_3.
11) (3R)-3-Hydroxyoctanoyl-[acyl-carrier protein] <=> trans-Oct-2-enoyl-[acp]. (3R)-3-Hydroxyoctanoyl-[acyl-carrier protein] <=> trans-Oct-2-enoyl-[acp] + H2O (R04537, EC 2.3.1.-). Catalysed by fatty acid synthase, bacteria type: kasA_3.
12) trans-Oct-2-enoyl-[acp] <=> Octanoyl-[acp]. Octanoyl-[acp] + NAD+ <=> trans-Oct-2-enoyl-[acp] + NADH + H+ (R04958, EC 2.3.1.-). Catalysed by fatty acid synthase, bacteria type: kasA_3.
13) Octanoyl-[acp] + Malonyl-[acyl-carrier protein] => 3-Oxodecanoyl-[acp]. Octanoyl-[acp] + Malonyl-[acyl-carrier protein] <=> 3-Oxodecanoyl-[acp] + CO2 + Acyl-carrier protein (R04960, EC 2.3.1.179, 2.3.1.-). Catalysed by 3-oxoacyl-[acyl-carrier-protein] synthase II: kasB; fatty acid synthase, bacteria type: kasA_3.
14) 3-Oxodecanoyl-[acp] <=> (3R)-3-Hydroxydecanoyl-[acyl-carrier protein]. (3R)-3-Hydroxydecanoyl-[acyl-carrier protein] + NADP+ <=> 3-Oxodecanoyl-[acp] + NADPH (R04534, EC 1.1.1.100, 2.3.1.-). Catalysed by 3-oxoacyl-[acyl-carrier protein] reductase: fabG_1, lvr_1, fabG_8, fabG_12, fabG_15, fabG_18, fabG_19, fabG_21; fatty acid synthase, bacteria type: kasA_3.
15) (3R)-3-Hydroxydecanoyl-[acyl-carrier protein] <=> trans-Dec-2-enoyl-[acp]. (3R)-3-Hydroxydecanoyl-[acyl-carrier protein] <=> trans-Dec-2-enoyl-[acp] + H2O (R04535, EC 2.3.1.-). Catalysed by fatty acid synthase, bacteria type: kasA_3.
16) trans-Dec-2-enoyl-[acp] <=> Decanoyl-[acp]. Decanoyl-[acp] + NAD+ <=> trans-Dec-2-enoyl-[acp] + NADH + H+ (R04961, EC 2.3.1.-). Catalysed by fatty acid synthase, bacteria type: kasA_3.
17) Decanoyl-[acp] + Malonyl-[acyl-carrier protein] => 3-Oxododecanoyl-[acp]. Decanoyl-[acp] + Malonyl-[acyl-carrier protein] <=> 3-Oxododecanoyl-[acp] + CO2 + Acyl-carrier protein (R04963, EC 2.3.1.179, 2.3.1.-). Catalysed by 3-oxoacyl-[acyl-carrier-protein] synthase II: kasB; fatty acid synthase, bacteria type: kasA_3.
18) 3-Oxododecanoyl-[acp] <=> (3R)-3-Hydroxydodecanoyl-[acyl-carrier protein]. (3R)-3-Hydroxydodecanoyl-[acyl-carrier protein] + NADP+ <=> 3-Oxododecanoyl-[acp] + NADPH + H+ (R04964, EC 1.1.1.100, 2.3.1.-). Catalysed by 3-oxoacyl-[acyl-carrier protein] reductase: fabG_1, lvr_1, fabG_8, fabG_12, fabG_15, fabG_18, fabG_19, fabG_21; fatty acid synthase, bacteria type: kasA_3.
19) (3R)-3-Hydroxydodecanoyl-[acyl-carrier protein] <=> trans-Dodec-2-enoyl-[acp]. (3R)-3-Hydroxydodecanoyl-[acyl-carrier protein] <=> trans-Dodec-2-enoyl-[acp] + H2O (R04965, EC 2.3.1.-). Catalysed by fatty acid synthase, bacteria type: kasA_3.
20) trans-Dodec-2-enoyl-[acp] <=> Dodecanoyl-[acyl-carrier protein]. Dodecanoyl-[acyl-carrier protein] + NAD+ <=> trans-Dodec-2-enoyl-[acp] + NADH + H+ (R04724, EC 2.3.1.-). Catalysed by fatty acid synthase, bacteria type: kasA_3.
21) Dodecanoyl-[acyl-carrier protein] + Malonyl-[acyl-carrier protein] => 3-Oxotetradecanoyl-[acp]. Dodecanoyl-[acyl-carrier protein] + Malonyl-[acyl-carrier protein] <=> 3-Oxotetradecanoyl-[acp] + CO2 + Acyl-carrier protein (R04726, EC 2.3.1.179, 2.3.1.-). Catalysed by 3-oxoacyl-[acyl-carrier-protein] synthase II: kasB; fatty acid synthase, bacteria type: kasA_3.
22) 3-Oxotetradecanoyl-[acp] <=> (3R)-3-Hydroxytetradecanoyl-[acyl-carrier protein]. (3R)-3-Hydroxytetradecanoyl-[acyl-carrier protein] + NADP+ <=> 3-Oxotetradecanoyl-[acp] + NADPH + H+ (R04566, EC 1.1.1.100, 2.3.1.-). Catalysed by 3-oxoacyl-[acyl-carrier protein] reductase: fabG_1, lvr_1, fabG_8, fabG_12, fabG_15, fabG_18, fabG_19, fabG_21; fatty acid synthase, bacteria type: kasA_3.
23) (3R)-3-Hydroxytetradecanoyl-[acyl-carrier protein] <=> trans-Tetradec-2-enoyl-[acp]. (3R)-3-Hydroxytetradecanoyl-[acyl-carrier protein] <=> trans-Tetradec-2-enoyl-[acp] + H2O (R04568, EC 2.3.1.-). Catalysed by fatty acid synthase, bacteria type: kasA_3.
24) trans-Tetradec-2-enoyl-[acp] <=> Tetradecanoyl-[acp]. Tetradecanoyl-[acp] + NAD+ <=> trans-Tetradec-2-enoyl-[acp] + NADH + H+ (R04966, EC 2.3.1.-). Catalysed by fatty acid synthase, bacteria type: kasA_3.
25) Tetradecanoyl-[acp] + Malonyl-[acyl-carrier protein] => 3-Oxohexadecanoyl-[acp]. Tetradecanoyl-[acp] + Malonyl-[acyl-carrier protein] <=> 3-Oxohexadecanoyl-[acp] + CO2 + Acyl-carrier protein (R04968, EC 2.3.1.179, 2.3.1.-). Catalysed by 3-oxoacyl-[acyl-carrier-protein] synthase II: kasB; fatty acid synthase, bacteria type: kasA_3.
26) 3-Oxohexadecanoyl-[acp] <=> (3R)-3-Hydroxypalmitoyl-[acyl-carrier protein]. (3R)-3-Hydroxypalmitoyl-[acyl-carrier protein] + NADP+ <=> 3-Oxohexadecanoyl-[acp] + NADPH + H+ (R04543, EC 1.1.1.100, 2.3.1.-). Catalysed by 3-oxoacyl-[acyl-carrier protein] reductase: fabG_1, lvr_1, fabG_8, fabG_12, fabG_15, fabG_18, fabG_19, fabG_21; fatty acid synthase, bacteria type: kasA_3.
27) (3R)-3-Hydroxypalmitoyl-[acyl-carrier protein] <=> trans-Hexadec-2-enoyl-[acp]. (3R)-3-Hydroxypalmitoyl-[acyl-carrier protein] <=> trans-Hexadec-2-enoyl-[acp] + H2O (R04544, EC 2.3.1.-). Catalysed by fatty acid synthase, bacteria type: kasA_3.
28) trans-Hexadec-2-enoyl-[acp] <=> Hexadecanoyl-[acp]. Hexadecanoyl-[acp] + NAD+ <=> trans-Hexadec-2-enoyl-[acp] + NADH + H+ (R04969, EC 2.3.1.-). Catalysed by fatty acid synthase, bacteria type: kasA_3.

Fatty acid biosynthesis, initiation (module M00082, complete in this genome)
1) Acetyl-CoA <=> Malonyl-CoA. ATP + Acetyl-CoA + HCO3- <=> ADP + Orthophosphate + Malonyl-CoA (R00742, EC 6.4.1.2). Catalysed by acetyl-CoA carboxylase, biotin carboxylase subunit: accC_2 (NCTC11293_04618); acetyl-CoA carboxylase biotin carboxyl carrier protein: accB (NCTC11293_04619); acetyl-CoA/propionyl-CoA/long-chain acyl-CoA carboxylase, biotin carboxylase, biotin carboxyl carrier protein: accA1_2 (NCTC11293_01839); acetyl-CoA/propionyl-CoA carboxylase carboxyl transferase subunit: accD5_4 (NCTC11293_02579).
2) Malonyl-CoA => Malonyl-[acyl-carrier protein]. Malonyl-CoA + Acyl-carrier protein <=> CoA + Malonyl-[acyl-carrier protein] (R01626, EC 2.3.1.39, 2.3.1.-). Catalysed by [acyl-carrier-protein] S-malonyltransferase: fabD (NCTC11293_02576); fatty acid synthase, bacteria type: kasA_3.
3) From the substrate of step 1: Acetyl-CoA => Acetyl-[acyl-carrier protein]. Acetyl-CoA + Acyl-carrier protein <=> CoA + Acetyl-[acyl-carrier protein] (R01624, EC 2.3.1.-). Catalysed by fatty acid synthase, bacteria type: kasA_3.
4) Acetyl-[acyl-carrier protein] + Malonyl-[acyl-carrier protein] => Acetoacetyl-[acp]. Reaction R04355 (kasB, kasA_3), as in step 1 of module M00083.
* Alternative to steps 3-4: Acetyl-CoA + Malonyl-[acyl-carrier protein] => Acetoacetyl-[acp]. Acetyl-CoA + Malonyl-[acyl-carrier protein] <=> Acetoacetyl-[acp] + CoA + CO2 (R10707, EC 2.3.1.180). Catalysed by 3-oxoacyl-[acyl-carrier-protein] synthase III: fabH_3 (NCTC11293_00565), fabH_5 (NCTC11293_03167), fabH_7 (NCTC11293_05889), NCTC11293_05890.

Further reactions
* Hexadecanoic acid => Palmitoyl-CoA. ATP + Hexadecanoic acid + CoA <=> AMP + Palmitoyl-CoA + Diphosphate (R01280, EC 6.2.1.3). Catalysed by long-chain-fatty-acid---CoA ligase: fadD_2 (NCTC11293_01286), fadD_4 (NCTC11293_03450), NCTC11293_03995, fadD_7 (NCTC11293_04202), fadD_8 (NCTC11293_04449), NCTC11293_04626, NCTC11293_06011.
* Acyl-[acyl-carrier protein] + Malonyl-[acyl-carrier protein] => 3-Oxoacyl-[acyl-carrier protein]. Acyl-[acyl-carrier protein] + Malonyl-[acyl-carrier protein] <=> 3-Oxoacyl-[acyl-carrier protein] + CO2 + Acyl-carrier protein (R02768, EC 2.3.1.179). Catalysed by 3-oxoacyl-[acyl-carrier-protein] synthase II: kasB.
* 3-Oxoacyl-[acyl-carrier protein] <=> (3R)-3-Hydroxyacyl-[acyl-carrier protein]. (3R)-3-Hydroxyacyl-[acyl-carrier protein] + NADP+ <=> 3-Oxoacyl-[acyl-carrier protein] + NADPH + H+ (R02767, EC 1.1.1.100). Catalysed by 3-oxoacyl-[acyl-carrier protein] reductase: fabG_1, lvr_1, fabG_8, fabG_12, fabG_15, fabG_18, fabG_19, fabG_21.
* Hexadecanoyl-[acp] + Malonyl-[acyl-carrier protein] => 3-Oxostearoyl-[acp]. Hexadecanoyl-[acp] + Malonyl-[acyl-carrier protein] <=> 3-Oxostearoyl-[acp] + Acyl-carrier protein + CO2 (R07762, EC 2.3.1.179, 2.3.1.-). Catalysed by 3-oxoacyl-[acyl-carrier-protein] synthase II: kasB; fatty acid synthase, bacteria type: kasA_3.
* 3-Oxostearoyl-[acp] <=> (3R)-3-Hydroxyoctadecanoyl-[acyl-carrier protein]. 3-Oxostearoyl-[acp] + NADPH + H+ <=> (3R)-3-Hydroxyoctadecanoyl-[acyl-carrier protein] + NADP+ (R07763, EC 1.1.1.100, 2.3.1.-). Catalysed by 3-oxoacyl-[acyl-carrier protein] reductase: fabG_1, lvr_1, fabG_8, fabG_12, fabG_15, fabG_18, fabG_19, fabG_21; fatty acid synthase, bacteria type: kasA_3.
* (3R)-3-Hydroxyoctadecanoyl-[acyl-carrier protein] <=> (2E)-Octadecenoyl-[acp]. (3R)-3-Hydroxyoctadecanoyl-[acyl-carrier protein] <=> (2E)-Octadecenoyl-[acp] + H2O (R07764, EC 2.3.1.-). Catalysed by fatty acid synthase, bacteria type: kasA_3.
* (2E)-Octadecenoyl-[acp] <=> Octadecanoyl-[acyl-carrier protein]. (2E)-Octadecenoyl-[acp] + NADH + H+ <=> Octadecanoyl-[acyl-carrier protein] + NAD+ (R07765, EC 2.3.1.-). Catalysed by fatty acid synthase, bacteria type: kasA_3.
* Octadecanoyl-[acyl-carrier protein] => Oleoyl-[acyl-carrier protein]. Octadecanoyl-[acyl-carrier protein] + 2 Reduced ferredoxin + Oxygen + 2 H+ <=> Oleoyl-[acyl-carrier protein] + 2 Oxidized ferredoxin + 2 H2O (R03370, EC 1.14.19.2). Catalysed by acyl-[acyl-carrier protein] desaturase: desA2 (NCTC11293_04599).
* Hexadecanoyl-[acp] => Hexadecenoyl-[acyl-carrier protein]. Hexadecanoyl-[acp] + 2 Reduced ferredoxin + Oxygen + 2 H+ <=> Hexadecenoyl-[acyl-carrier protein] + 2 Oxidized ferredoxin + 2 H2O (R08161, EC 1.14.19.2). Catalysed by acyl-[acyl-carrier protein] desaturase: desA2.
* Hexadecanoyl-[acp] => Palmitoyl-CoA. Hexadecanoyl-[acp] + CoA <=> Palmitoyl-CoA + Acyl-carrier protein (R10700, EC 2.3.1.-). Catalysed by fatty acid synthase, bacteria type: kasA_3.
* Long-chain fatty acid => Long-chain acyl-CoA. ATP + Long-chain fatty acid + CoA <=> AMP + Diphosphate + Long-chain acyl-CoA (R00390, EC 6.2.1.3). Catalysed by long-chain-fatty-acid---CoA ligase: fadD_2, fadD_4, NCTC11293_03995, fadD_7, fadD_8, NCTC11293_04626, NCTC11293_06011.
* Malonyl-CoA + Acetyl-CoA => Long-chain acyl-CoA. Acetyl-CoA + n Malonyl-CoA + n NADPH + n NADH + 2n H+ <=> Long-chain acyl-CoA + n CoA + n CO2 + n NADP+ + n NAD+ + n H2O (R12328, EC 2.3.1.-). Catalysed by fatty acid synthase, bacteria type: kasA_3.

Compounds on the reference map, across all species
Acetyl-CoA; Malonyl-CoA; Palmitoyl-CoA; Acyl-[acyl-carrier protein]; Acyl-carrier protein; Hexadecanoic acid; Malonate; Long-chain fatty acid; 3-Oxoacyl-[acyl-carrier protein]; trans-2,3-Dehydroacyl-[acyl-carrier protein]; (9Z)-Octadecenoic acid; Oleoyl-[acyl-carrier protein]; Malonyl-[acyl-carrier protein]; (3R)-3-Hydroxyacyl-[acyl-carrier protein]; Octadecanoic acid; Decanoic acid; Dodecanoic acid; Long-chain acyl-CoA; Acetyl-[acyl-carrier protein]; Octadecanoyl-[acyl-carrier protein]; cis-Dec-3-enoyl-[acp]; But-2-enoyl-[acyl-carrier protein]; (3R)-3-Hydroxybutanoyl-[acyl-carrier protein]; (3R)-3-Hydroxydecanoyl-[acyl-carrier protein]; (3R)-3-Hydroxyoctanoyl-[acyl-carrier protein]; (3R)-3-Hydroxypalmitoyl-[acyl-carrier protein]; (3R)-3-Hydroxytetradecanoyl-[acyl-carrier protein]; Dodecanoyl-[acyl-carrier protein]; Acetoacetyl-[acp]; Butyryl-[acp]; 3-Oxohexanoyl-[acp]; (3R)-3-Hydroxyhexanoyl-[acyl-carrier protein]; trans-Hex-2-enoyl-[acp]; Hexanoyl-[acp]; 3-Oxooctanoyl-[acp]; trans-Oct-2-enoyl-[acp]; Octanoyl-[acp]; 3-Oxodecanoyl-[acp]; trans-Dec-2-enoyl-[acp]; Decanoyl-[acp]; 3-Oxododecanoyl-[acp]; (3R)-3-Hydroxydodecanoyl-[acyl-carrier protein]; trans-Dodec-2-enoyl-[acp]; 3-Oxotetradecanoyl-[acp]; trans-Tetradec-2-enoyl-[acp]; Tetradecanoyl-[acp]; 3-Oxohexadecanoyl-[acp]; trans-Hexadec-2-enoyl-[acp]; Hexadecanoyl-[acp]; Octanoic acid; Tetradecanoic acid; (9Z)-Hexadecenoic acid; 3-Oxostearoyl-[acp]; (3R)-3-Hydroxyoctadecanoyl-[acyl-carrier protein]; (2E)-Octadecenoyl-[acp]; Hexadecenoyl-[acyl-carrier protein]; Long-chain acyl-[acyl-carrier protein]; n-7 Unsaturated acyl-[acyl-carrier protein]

Modules complete in this genome
* beta-Oxidation, acyl-CoA synthesis (M00086)
* Fatty acid biosynthesis, initiation (M00082)
* Fatty acid biosynthesis, elongation (M00083)

Related pathways
* Citrate cycle (TCA cycle); Fatty acid elongation; Fatty acid degradation; beta-Alanine metabolism; Glycerolipid metabolism; Glycerophospholipid metabolism; Pyruvate metabolism; Lipoic acid metabolism
